# lgi2
Organism: Xenopus tropicalis

Receptors in cell-cell communication lists:
- adam11: listed by ConnectomeDB2025; inferred from the human pair; PMID 20220021
- adam22: listed by ConnectomeDB2025; inferred from the human pair; PMID 21829378
- adam23: listed by ConnectomeDB2025; inferred from the human pair; PMID 21829378